# Starch and sucrose metabolism - Pasteurella dagmatis
KEGG pathway pdag00500
Organism: Pasteurella dagmatis (Prokaryotes > Bacteria > other Gammaproteobacteria > Pasteurella)
Derived from the reference map by orthology, which does not show that the pathway is active here.
Class: Metabolism > Carbohydrate metabolism

[Glycogen biosynthesis, glucose-1P => glycogen/starch (module M00854, complete in this genome)]
Step 1: D-Glucose 1-phosphate => UDP-glucose. UTP + D-Glucose 1-phosphate <=> Diphosphate + UDP-glucose (R00289, EC 2.7.7.9). Catalysed by UTP--glucose-1-phosphate uridylyltransferase: galU (4362423_01598).
Step 2: UDP-glucose => Amylose. Reaction R00292. No gene is listed for this step.
Step 3: From the substrate of step 1: D-Glucose 1-phosphate => ADP-glucose. ATP + D-Glucose 1-phosphate <=> Diphosphate + ADP-glucose (R00948, EC 2.7.7.27). Catalysed by glucose-1-phosphate adenylyltransferase: glgC (4362423_00819).
Step 4: ADP-glucose => Amylose. ADP-glucose + Amylose <=> ADP + Amylose (R02421, EC 2.4.1.21). Catalysed by starch synthase: glgA (4362423_00818).
Step 5: Amylose <=> Starch (R02110, EC 2.4.1.18). Catalysed by 1,4-alpha-glucan branching enzyme: glgB (4362423_00821).

[Further reactions]
- Starch => D-Glucose 1-phosphate. Starch + Orthophosphate <=> Amylose + D-Glucose 1-phosphate (R02111, EC 2.4.1.1). Catalysed by glycogen phosphorylase: glgP_1 (4362423_00817), glgP_2 (4362423_01713); 4-alpha-glucanotransferase: malQ_1 (4362423_00822), malQ_2 (4362423_01712); glycogen debranching enzyme: glgX (4362423_00820).
- D-Glucose 6-phosphate <=> D-Fructose 6-phosphate (R00771, EC 5.3.1.9). Catalysed by glucose-6-phosphate isomerase: pgi (4362423_00879).
- alpha,alpha'-Trehalose 6-phosphate => D-Glucose + D-Glucose 6-phosphate. H2O + alpha,alpha'-Trehalose 6-phosphate <=> D-Glucose + D-Glucose 6-phosphate (R00837, EC 3.2.1.93). Catalysed by trehalose-6-phosphate hydrolase: treC_1 (4362423_01365).
- alpha,alpha-Trehalose => alpha,alpha'-Trehalose 6-phosphate. alpha,alpha-Trehalose + Protein N(pi)-phospho-L-histidine <=> alpha,alpha'-Trehalose 6-phosphate + Protein histidine (R02780, EC 2.7.1.201). Catalysed by sugar PTS system EIIA component: crr (4362423_00570); trehalose PTS system EIIBC or EIIBCA component: treB (4362423_01366).
- Starch <=> Dextrin + Maltose (R02112, EC 3.2.1.1). Catalysed by alpha-amylase: treC_2 (4362423_01762).
- Maltose => Maltose 6'-phosphate. Protein N(pi)-phospho-L-histidine + Maltose <=> Protein histidine + Maltose 6'-phosphate (R04111, EC 2.7.1.208). Catalysed by sugar PTS system EIIA component: crr.
- Maltose => D-Glucose + Amylose. Amylose + n D-Glucose <=> n Maltose (R05196, EC 2.4.1.25). Catalysed by 4-alpha-glucanotransferase: malQ_1, malQ_2.
- Maltodextrin => Maltose. Maltodextrin + H2O <=> Maltose (R11262, EC 3.2.1.1). Catalysed by alpha-amylase: treC_2.
- Sucrose => D-Glucose + D-Fructose. Sucrose + H2O <=> D-Fructose + D-Glucose (R00801, EC 3.2.1.26). Catalysed by beta-fructofuranosidase: scrB (4362423_01999).
- D-Fructose => D-Fructose 6-phosphate. ATP + D-Fructose <=> ADP + D-Fructose 6-phosphate (R00760, EC 2.7.1.4). Catalysed by fructokinase: mak (4362423_01914), scrK (4362423_02000).
- Sucrose => Sucrose 6-phosphate. Sucrose + Protein N(pi)-phospho-L-histidine <=> Sucrose 6-phosphate + Protein histidine (R00811, EC 2.7.1.211). Catalysed by sucrose PTS system EIIBCA or EIIBC component: scrA (4362423_01997).
- Sucrose 6-phosphate => D-Fructose + D-Glucose 6-phosphate. Sucrose 6-phosphate + H2O <=> D-Fructose + D-Glucose 6-phosphate (R03921, EC 3.2.1.26). Catalysed by beta-fructofuranosidase: scrB.

[Modules complete in this genome]
- Glycogen biosynthesis, glucose-1P => glycogen/starch (M00854)
